Organism: Halomonas stenophila. Proteins placed by automatic annotation (unreviewed entries).

Sub-pathway: D-ribose 5-phosphate from D-ribulose 5-phosphate (non-oxidative stage)
Step 1 of 1: ribose-5-phosphate isomerase (EC 5.3.1.6). Genes: rpiA (FHR97_001442, A0A7W5HL16)
  aldehydo-D-ribose 5-phosphate = D-ribulose 5-phosphate [RHEA:14657]

Sub-pathway: D-glyceraldehyde 3-phosphate and beta-D-fructose 6-phosphate from D-ribose 5-phosphate and D-xylulose 5-phosphate (non-oxidative stage)
Step 2 of 3: transaldolase (EC 2.2.1.2). Genes: tal (FHR97_000258, A0A7W5EQ87), tal (FHR97_000035, A0A7W5ERX5), tal (FHR97_002096, A0A7W5EUZ8), tal (FHR97_002619, A0A7W5HKD9)
  D-sedoheptulose 7-phosphate + D-glyceraldehyde 3-phosphate = D-erythrose 4-phosphate + beta-D-fructose 6-phosphate [RHEA:17053]

Sub-pathway: D-ribulose 5-phosphate from D-glucose 6-phosphate (oxidative stage)
Step 1 of 3: glucose-6-phosphate dehydrogenase (NADP(+)) (EC 1.1.1.49); glucose-6-phosphate dehydrogenase [NAD(P)(+)] (EC 1.1.1.363). Genes: zwf (FHR97_003258, A0A7W5HL09)
  D-glucose 6-phosphate + NADP(+) = 6-phospho-D-glucono-1,5-lactone + NADPH + H(+) [RHEA:15841]
Step 2 of 3: 6-phosphogluconolactonase (EC 3.1.1.31). Genes: pgl (FHR97_003259, A0A7W5HM55)
  6-phospho-D-glucono-1,5-lactone + H2O = 6-phospho-D-gluconate + H(+) [RHEA:12556]

Pathway: pentose phosphate pathway (carbohydrate degradation) in Halomonas stenophila.
